One subsystem of EMBL GEMs Lactobacillus mellifer Bin4, a genome-scale metabolic model of Lactobacillus mellifer Bin4: 7 reactions and 6 genes.
The model file names no subsystems; reactions are grouped by the subsystem or pathway that their identifiers have in BiGG, VMH, KEGG or MetaCyc, so a group may be only a fragment of its pathway.

- Cys-Gly + H2O -> L-Cysteine + Glycine in the cytosol. Alanyl aminopeptidase (cys-gly) (EC 3.4.13.18), encoded by WP_046316420.1 or WP_046316625.1.
- L-Cysteine -> L-Alanine + Sulfur in the cytosol. Cysteine desulfurase, encoded by WP_046316625.1.
- ATP + GTP + H2O + Sulfate -> Adenosine 5'-phosphosulfate + GDP + Phosphate + Diphosphate in the cytosol. Sulfate adenyltransferase (EC 2.7.7.4), encoded by WP_046316585.1.
- Adenosine 5'-phosphosulfate + ATP -> ADP + H+ + 3'-Phosphoadenylyl sulfate in the cytosol. Adenylyl-sulfate kinase (EC 2.7.1.25), encoded by WP_046316946.1.
- 3'-Phosphoadenylyl sulfate + Reduced thioredoxin -> 2 H+ + Adenosine 3',5'-bisphosphate + Sulfite + Oxidized thioredoxin in the cytosol. Phosphoadenylyl-sulfate reductase (thioredoxin) (EC 1.8.4.8), encoded by WP_046315798.1.
- H2O + Adenosine 3',5'-bisphosphate -> AMP + Phosphate in the cytosol. 3',5'-bisphosphate nucleotidase (EC 3.1.3.7), no gene assigned.
- Acetyl-CoA + L-Serine <-> O-Acetyl-L-serine + CoA in the cytosol. Serine O-acetyltransferase (EC 2.3.1.30), encoded by WP_046315324.1.

Subsystem: Cysteine Metabolism